One subsystem of EMBL GEMs Halanaerobium salsuginis ATCC 51327, a genome-scale metabolic model of Halanaerobium salsuginis ATCC 51327: 18 reactions and 25 genes.
The model file names no subsystems; reactions are grouped by the subsystem or pathway that their identifiers have in BiGG, VMH, KEGG or MetaCyc, so a group may be only a fragment of its pathway.

reaction | equation | compartment | EC | gene rule | PMID
Enolase | D-Glycerate 2-phosphate ⇌ H2O + Phosphoenolpyruvate | cytosol | 4.2.1.11 | WP_089861684.1 | -
Pyruvate kinase | ADP + H+ + Phosphoenolpyruvate → ATP + Pyruvate | cytosol | 2.7.1.40 | WP_089860696.1 | -
L-lactate dehydrogenase | L-Lactate + Nicotinamide adenine dinucleotide ⇌ H+ + Nicotinamide adenine dinucleotide - reduced + Pyruvate | cytosol | 1.1.1.27 | WP_089858272.1 | -
Glucose 6 phosphate isomerase | Beta D glucose 6 phosphate ⇌ D-Fructose 6-phosphate | cytosol | 5.3.1.9 | - | -
Phosphofructokinase | ATP + D-Fructose 6-phosphate → ADP + D-Fructose 1,6-bisphosphate + H+ | cytosol | 2.7.1.11 | WP_089860694.1 | -
Fructose-bisphosphate aldolase | D-Fructose 1,6-bisphosphate ⇌ Dihydroxyacetone phosphate + Glyceraldehyde 3-phosphate | cytosol | 4.1.2.13 | WP_089858732.1 or WP_089862515.1 | -
Triose-phosphate isomerase | Dihydroxyacetone phosphate ⇌ Glyceraldehyde 3-phosphate | cytosol | 5.3.1.1 | WP_089860752.1 or WP_089861681.1 or WP_089861682.1 | -
Glyceraldehyde-3-phosphate dehydrogenase | Glyceraldehyde 3-phosphate + Nicotinamide adenine dinucleotide + Phosphate ⇌ 3-Phospho-D-glyceroyl phosphate + H+ + Nicotinamide adenine dinucleotide - reduced | cytosol | 1.2.1.59 | WP_089861680.1 | -
Phosphoglycerate kinase | 3-Phospho-D-glycerate + ATP ⇌ 3-Phospho-D-glyceroyl phosphate + ADP | cytosol | 2.7.2.3 | WP_089861681.1 | -
Fructose-bisphosphatase | D-Fructose 1,6-bisphosphate + H2O → D-Fructose 6-phosphate + Phosphate | cytosol | 3.1.3.11 | WP_089862775.1 | -
Glucose-6-phosphate isomerase | D-Glucose 6-phosphate ⇌ D-Fructose 6-phosphate | cytosol | 5.3.1.9 | WP_089860272.1 | -
Hexokinase (D-glucose:ATP) | ATP + D-Glucose → ADP + D-Glucose 6-phosphate + H+ | cytosol | 2.7.1.2 | WP_089861672.1 or WP_089862187.1 | -
Phosphoglycerate mutase | D-Glycerate 2-phosphate ⇌ 3-Phospho-D-glycerate | cytosol | 5.4.2.12 | WP_089860407.1 or WP_089861683.1 or WP_089861754.1 or WP_089861989.1 | -
1,4-alpha-glucan branching enzyme (glycogen -> bglycogen) | Glycogen → Branching glycogen | cytosol | 2.4.1.18 | WP_089859984.1 | -
Glycogen debranching enzyme (bglycogen -> glycogen) | Branching glycogen → Glycogen | cytosol | 2.4.1.18 | - | -
Glycogen phosphorylase | Glycogen + Phosphate → D-Glucose 1-phosphate | cytosol | - | WP_089859984.1 or WP_089860011.1 | -
Glucose-1-phosphate adenylyltransferase | ATP + D-Glucose 1-phosphate + H+ → ADPglucose + Diphosphate | cytosol | 2.7.7.27 | WP_089858901.1 or WP_089859987.1 or WP_089860157.1 or WP_089861092.1 | -
Glycogen synthase (ADPGlc) | ADPglucose → ADP + Glycogen + H+ | cytosol | 2.4.1.21 | WP_089860154.1 | -

Genes: WP_089861684.1, WP_089858732.1, WP_089862515.1, WP_089862775.1, WP_089861680.1, WP_089859984.1, WP_089860011.1, WP_089860154.1, WP_089858901.1, WP_089859987.1, WP_089860157.1, WP_089861092.1, WP_089861672.1, WP_089862187.1, WP_089858272.1, WP_089860694.1, WP_089860272.1, WP_089861681.1, WP_089860407.1, WP_089861683.1, WP_089861754.1, WP_089861989.1, WP_089860696.1, WP_089860752.1, WP_089861682.1

Subsystem: Glycolysis / Gluconeogenesis